EMBL GEMs Legionella clemsonensis CDC D5610: Tyrosine, Tryptophan, and Phenylalanine Metabolism
Organism: Legionella clemsonensis CDC D5610
20 reactions and 19 genes.
The model file names no subsystems; reactions are grouped by the subsystem or pathway that their identifiers have in BiGG, VMH, KEGG or MetaCyc, so a group may be only a fragment of its pathway.

reaction | equation | compartment | EC | gene rule | PMID
3-deoxy-D-arabino-heptulosonate 7-phosphate synthetase | D-Erythrose 4-phosphate + H2O + Phosphoenolpyruvate → 2-Dehydro-3-deoxy-D-arabino-heptonate 7-phosphate + Phosphate | cytosol | 2.5.1.54 | WP_094092343.1 | -
3-dehydroquinate synthase | 2-Dehydro-3-deoxy-D-arabino-heptonate 7-phosphate → 3-Dehydroquinate + Phosphate | cytosol | 4.2.3.4 | WP_094090520.1 | -
3-dehydroquinate dehydratase, irreversible | 3-Dehydroquinate → 3-Dehydroshikimate + H2O | cytosol | 4.2.1.10 | WP_094091767.1 | -
Shikimate dehydrogenase | 3-Dehydroshikimate + H+ + NADPH ⇌ NADP+ + Shikimate | cytosol | 1.1.1.282 | WP_094089956.1 | -
Shikimate kinase | ATP + Shikimate → ADP + H+ + Shikimate 5-phosphate | cytosol | 2.7.1.71 | WP_045106431.1 | -
3-phosphoshikimate 1-carboxyvinyltransferase | Phosphoenolpyruvate + Shikimate 5-phosphate ⇌ 5-O-(1-Carboxyvinyl)-3-phosphoshikimate + Phosphate | cytosol | 2.5.1.19 | WP_094090741.1 | -
Chorismate synthase | 5-O-(1-Carboxyvinyl)-3-phosphoshikimate → Chorismate + Phosphate | cytosol | 4.2.3.5 | WP_094091625.1 | -
Anthranilate synthase | Chorismate + L-Glutamine → Anthranilate + L-Glutamate + H+ + Pyruvate | cytosol | 4.1.3.27 | WP_094090560.1 and WP_094091094.1 | -
Anthranilate phosphoribosyltransferase | Anthranilate + 5-Phospho-alpha-D-ribose 1-diphosphate → Diphosphate + N-(5-Phospho-D-ribosyl)anthranilate | cytosol | 2.4.2.18 | WP_094090559.1 | -
Phosphoribosylanthranilate isomerase (irreversible) | N-(5-Phospho-D-ribosyl)anthranilate → 1-(2-Carboxyphenylamino)-1-deoxy-D-ribulose 5-phosphate | cytosol | 5.3.1.24 | WP_094090705.1 | -
Indole-3-glycerol-phosphate synthase | 1-(2-Carboxyphenylamino)-1-deoxy-D-ribulose 5-phosphate + H+ → C'-(3-Indolyl)-glycerol 3-phosphate + CO2 + H2O | cytosol | 4.1.1.48 | WP_094090558.1 | -
Tryptophan synthase (indoleglycerol phosphate) | C'-(3-Indolyl)-glycerol 3-phosphate + L-Serine → Glyceraldehyde 3-phosphate + H2O + L-Tryptophan | cytosol | 4.2.1.20 | WP_094090706.1 and WP_094090707.1 | -
Tryptophan synthase (indoleglycerol phosphate) | C'-(3-Indolyl)-glycerol 3-phosphate → Glyceraldehyde 3-phosphate + Indole | cytosol | 4.2.1.20 | WP_094090707.1 | -
Tryptophan synthase (indole) | Indole + L-Serine → H2O + L-Tryptophan | cytosol | 4.2.1.20 | WP_094090706.1 | -
Phenylalanine transaminase | 2-Oxoglutarate + L-Phenylalanine ⇌ L-Glutamate + Phenylpyruvate | cytosol | 2.6.1.9 | WP_094090903.1 or WP_094091301.1 or WP_094091406.1 or WP_094092179.1 | -
Tyrosine transaminase | 2-Oxoglutarate + L-Tyrosine ⇌ 3-(4-Hydroxyphenyl)pyruvate + L-Glutamate | cytosol | 2.6.1.1, 2.6.1.5, 2.6.1.57 | WP_094091301.1 or WP_094091406.1 or WP_094092179.1 | -
Chorismate mutase | Chorismate → Prephenate | cytosol | 5.4.99.5 | WP_094091464.1 | -
Prephenate dehydrogenase | NAD+ + Prephenate → 3-(4-Hydroxyphenyl)pyruvate + CO2 + NADH | cytosol | 1.3.1.12 | WP_094090741.1 | -
Prephenate dehydratase | H+ + Prephenate → CO2 + H2O + Phenylpyruvate | cytosol | 4.2.1.91 | WP_094091464.1 | -
Indole 3 pyruvate decarboxylase | H+ + Indolepyruvate ⇌ CO2 + Indole 3 acetaldehyde | cytosol | 4.1.1.74 | - | -

Genes: WP_094090559.1, WP_094090560.1, WP_094091094.1, WP_094091464.1, WP_094091625.1, WP_094092343.1, WP_094090520.1, WP_094091767.1, WP_094090558.1, WP_094090903.1, WP_094091301.1, WP_094091406.1, WP_094092179.1, WP_094090741.1, WP_094090705.1, WP_094089956.1, WP_045106431.1, WP_094090706.1, WP_094090707.1